# Protein biosynthesis > organelle machinery > mitochondrial ribosome > small ribosomal subunit proteome > component mtRPS18

Organism: Punica granatum
Source: MapMan bin assignment (PLAZA 5.0)

Genes assigned to this bin (1):
- PGR044G1475

Identifier: 17.7.1.2.16
Parent bin: Protein biosynthesis > organelle machinery > mitochondrial ribosome > small ribosomal subunit proteome
